Organism: Roseinatronobacter thiooxidans. Proteins placed by automatic annotation (unreviewed entries).

Member: 3-hydroxyisobutyrate dehydrogenase (EC 1.1.1.31). Genes: LY56_03434 (A0A2W7Q5Y2)
  3-hydroxy-2-methylpropanoate + NAD(+) = 2-methyl-3-oxopropanoate + NADH + H(+) [RHEA:17681]

Pathway: L-valine degradation (amino-acid degradation) in Roseinatronobacter thiooxidans.
